Organism: Trifolium pratense
Source: MapMan bin assignment (PLAZA 5.0)

Genes assigned to this bin (3):
- TPR.G17495
- TPR.G17504
- TPR.G34067

MapMan bin: Protein modification > glycosylation > O-linked glycosylation > serine/threonine O-linked glycosylation > O-fucosyltransferase (OFT1)
Identifier: 18.1.2.2.3
Parent bin: Protein modification > glycosylation > O-linked glycosylation > serine/threonine O-linked glycosylation
